One subsystem of AGORA2 Dorea longicatena ERR2221271, a genome-scale metabolic model of Dorea longicatena ERR2221271, version 2.01: 20 reactions and 11 genes.

1. (R)-2,3-Dihydroxy-3-methylpentanoate:NADP+ oxidoreductase, EC 1.1.1.86
   (R)-2,3-Dihydroxy-3-methylpentanoate + Nicotinamide adenine dinucleotide phosphate <=> (R)-3-Hydroxy-3-methyl-2-oxopentanoate + proton + Nicotinamide adenine dinucleotide phosphate - reduced  (cytosol)
   Genes: ERR2221271.contigs.RAST.CDS.2807

2. (S)-2-Aceto-2-hydroxybutanoate isomerase, EC 1.1.1.86, 5.4.99.3
   (S)-2-Aceto-2-hydroxybutanoate <=> (R)-3-Hydroxy-3-methyl-2-oxopentanoate  (cytosol)
   Genes: ERR2221271.contigs.RAST.CDS.2807

3. dihydroxy-acid dehydratase (2,3-dihydroxy-3-methylbutanoate), EC 4.2.1.9
   (R)-2,3-Dihydroxy-3-methylbutanoate => 3-methyl-2-oxobutanoate + Water  (cytosol)
   Genes: ERR2221271.contigs.RAST.CDS.1649

4. 3-methyl-2-oxobutanoate synthase, EC 2.3.3.13, 4.1.3.12
   3-Carboxy-3-hydroxy-4-methylpentanoate + Coenzyme A + proton <=> 3-methyl-2-oxobutanoate + Acetyl-CoA + Water  (cytosol)
   Genes: ERR2221271.contigs.RAST.CDS.583

5. Valine Transaminase, EC 2.6.1.42, 2.6.1.6
   2-Oxoglutarate + L-valine <=> 3-methyl-2-oxobutanoate + L-glutamate  (cytosol)
   Genes: ERR2221271.contigs.RAST.CDS.787

6. Isoleucine Transaminase, EC 2.6.1.42
   2-Oxoglutarate + L-isoleucine <=> 3-methyl-2-oxopentanoate + L-glutamate  (cytosol)
   Genes: ERR2221271.contigs.RAST.CDS.787

7. 2-oxoisovalerate dehydrogenase (acylating; 3-methyl-2-oxopentanoate), EC 1.2.1.25
   3-methyl-2-oxopentanoate + Coenzyme A + Nicotinamide adenine dinucleotide => 2-methylbutanoyl-CoA(4-) + Carbon dioxide + Nicotinamide adenine dinucleotide - reduced  (cytosol)

8. Leucine Transaminase, EC 2.6.1.42, 2.6.1.6, 2.6.1.67
   2-Oxoglutarate + L-leucine <=> 4-methyl-2-oxopentanoate + L-glutamate  (cytosol)
   Genes: ERR2221271.contigs.RAST.CDS.787

9. 2-oxoisovalerate dehydrogenase (acylating; 4-methyl-2-oxopentaoate), EC 1.2.1.25
   4-methyl-2-oxopentanoate + Coenzyme A + Nicotinamide adenine dinucleotide <=> Carbon dioxide + Isovaleryl-CoA + Nicotinamide adenine dinucleotide - reduced  (cytosol)

10. Dihydroxy-acid dehydratase (2,3-dihydroxy-3-methylpentanoate), EC 4.2.1.9
   (R)-2,3-Dihydroxy-3-methylpentanoate => 3-methyl-2-oxopentanoate + Water  (cytosol)
   Genes: ERR2221271.contigs.RAST.CDS.1649

11. 3-isopropylmalate dehydrogenase (EC 1.1.1.85)
   3-Carboxy-2-hydroxy-4-methylpentanoate + Nicotinamide adenine dinucleotide <=> 3-Carboxy-4-methyl-2-oxopentanoate + proton + Nicotinamide adenine dinucleotide - reduced  (cytosol)
   Genes: ERR2221271.contigs.RAST.CDS.1648

12. 3-isopropylmalate dehydratase, EC 4.2.1.33
   3-Carboxy-2-hydroxy-4-methylpentanoate <=> 2-Isopropylmaleate + Water  (cytosol)
   Genes: ERR2221271.contigs.RAST.CDS.2060 or ERR2221271.contigs.RAST.CDS.2061 or (ERR2221271.contigs.RAST.CDS.2061 and ERR2221271.contigs.RAST.CDS.2060)

13. 2-isopropylmalate hydratase, EC 4.2.1.33
   2-Isopropylmaleate + Water <=> 3-Carboxy-3-hydroxy-4-methylpentanoate  (cytosol)
   Genes: ERR2221271.contigs.RAST.CDS.2060 or ERR2221271.contigs.RAST.CDS.2061 or (ERR2221271.contigs.RAST.CDS.2060 and ERR2221271.contigs.RAST.CDS.2061)

14. ketol-acid reductoisomerase (2,3-dihydroxy-3-methylbutanoate), EC 1.1.1.86
   (R)-2,3-Dihydroxy-3-methylbutanoate + Nicotinamide adenine dinucleotide phosphate <=> (S)-2-Acetolactate + proton + Nicotinamide adenine dinucleotide phosphate - reduced  (cytosol)
   Genes: ERR2221271.contigs.RAST.CDS.2807

15. 2-Acetolactate pyruvate-lyase (carboxylating), EC 2.2.1.6
   (S)-2-Acetolactate + Thiamine diphosphate <=> Hydroxy ethyl Thiamin diphosphate + Pyruvate  (cytosol)
   Genes: (ERR2221271.contigs.RAST.CDS.1650 or ERR2221271.contigs.RAST.CDS.785) and (ERR2221271.contigs.RAST.CDS.786 or ERR2221271.contigs.RAST.CDS.2806)

16. (S)-2-Aceto-2-hydroxybutanoate pyruvate-lyase (carboxylating), EC 2.2.1.6
   2-Oxobutanoate + Hydroxy ethyl Thiamin diphosphate <=> (S)-2-Aceto-2-hydroxybutanoate + Thiamine diphosphate  (cytosol)
   Genes: (ERR2221271.contigs.RAST.CDS.786 or ERR2221271.contigs.RAST.CDS.2806) and (ERR2221271.contigs.RAST.CDS.1650 or ERR2221271.contigs.RAST.CDS.785)

17. pyruvatethiamin diphosphate acetaldehydetransferase, EC 2.2.1.6
   proton + Pyruvate + Thiamine diphosphate => Carbon dioxide + Hydroxy ethyl Thiamin diphosphate  (cytosol)
   Genes: (ERR2221271.contigs.RAST.CDS.785 or ERR2221271.contigs.RAST.CDS.1650) and (ERR2221271.contigs.RAST.CDS.2806 or ERR2221271.contigs.RAST.CDS.786)

18. (S)-2-Acetolactate isomerase, EC 5.4.99.3, 1.1.1.86
   (S)-2-Acetolactate <=> 2-Oxo-3-hydroxyisovalerate  (cytosol)
   Genes: ERR2221271.contigs.RAST.CDS.2807

19. ketol-acid reductoisomerase (2,3-dihydroxy-3-methylbutanoate), EC 1.1.1.86
   (R)-2,3-Dihydroxy-3-methylbutanoate + Nicotinamide adenine dinucleotide phosphate <=> 2-Oxo-3-hydroxyisovalerate + proton + Nicotinamide adenine dinucleotide phosphate - reduced  (cytosol)
   Genes: ERR2221271.contigs.RAST.CDS.2807

20. methylmalonate-semialdehyde dehydrogenase (malonic semialdehyde), EC 1.2.1.27
   Coenzyme A + 3-oxopropanoate + Nicotinamide adenine dinucleotide => Acetyl-CoA + Carbon dioxide + Nicotinamide adenine dinucleotide - reduced  (cytosol)

Genes: ERR2221271.contigs.RAST.CDS.2807, ERR2221271.contigs.RAST.CDS.583, ERR2221271.contigs.RAST.CDS.786, ERR2221271.contigs.RAST.CDS.2806, ERR2221271.contigs.RAST.CDS.1650, ERR2221271.contigs.RAST.CDS.785, ERR2221271.contigs.RAST.CDS.1649, ERR2221271.contigs.RAST.CDS.787, ERR2221271.contigs.RAST.CDS.1648, ERR2221271.contigs.RAST.CDS.2060, ERR2221271.contigs.RAST.CDS.2061

Subsystem: Valine, leucine, and isoleucine metabolism